Drug metabolism - other enzymes in unclassified Clostridiales Family XIII. Incertae Sedis (metagenomic species pangenome msp_0776)
Subsystem of Gut microbiome atlas model msp_0776, a genome-scale metabolic model of unclassified Clostridiales Family XIII. Incertae Sedis (metagenomic species pangenome msp_0776). It holds 11 reactions.
The model file names no subsystems; reactions are grouped by the subsystem or pathway that their identifiers have in BiGG, VMH, KEGG or MetaCyc, so a group may be only a fragment of its pathway.

1. 5'-deoxy-5-fluorocytidine aminohydrolase (rxn11749), EC 3.5.4.5
   NH3 + Doxifluridine => H2O + H+ + 5'-Deoxy-5-fluorocytidine  (cytosol)

2. 5'-deoxy-5-fluorouridine:phosphate deoxy-alpha-D-ribosyltransferase (rxn11750), EC 2.4.2.4
   Phosphate + H+ + Doxifluridine <=> 5-FU + 5-Deoxyribose-1-phosphate  (cytosol)

3. 5-fluorodeoxyuridine:phosphate deoxy-alpha-D-ribosyltransferase (rxn11758), EC 2.4.2.4
   deoxyribose-1-phosphate + 5-FU <=> Phosphate + H+ + Floxuridine  (cytosol)

4. ATP:5-fluorodeoxyuridine 5'-phosphotransferase (rxn11761), EC 2.7.1.21
   ATP + Floxuridine => ADP + 5-Fluorodeoxyuridine monophosphate  (cytosol)

5. 5-fluorouridine monophosphate:diphosphate (rxn11759), EC 2.4.2.10
   PRPP + 5-FU => PPi + 5-Fluorouridine monophosphate  (cytosol)

6. ATP:5-fluorouridine 5'-phosphotransferase (rxn11760), EC 2.7.1.48
   ATP + 5-Fluorouridine <=> ADP + 5-Fluorouridine monophosphate  (cytosol)

7. 5,6-dihydro-5-fluorouracil amidohydrolase (rxn11755), EC 3.5.2.2
   H2O + 5-Fluorodihydrouracil => H+ + 2-Fluoro-3-ureidopropionic acid  (cytosol)

8. 6-thioinosine 5'-monophosphate:NAD+ oxidoreductase (rxn11768), EC 1.1.1.205
   H2O + NAD + 6-Thioinosine 5'-monophosphate <=> NADH + H+ + 6-Thioxanthine 5'-monophosphate  (cytosol)

9. 6-thioxanthine 5'-monophosphate:L-glutamine amido-ligase (rxn11772), EC 6.3.5.2
   PPi + AMP + L-Glutamate + H+ + 6-Thioguanosine monophosphate => H2O + ATP + L-Glutamine + 6-Thioxanthine 5'-monophosphate  (cytosol)

10. acetyl-CoA: isoniazid N-acetyltransferase (rxn11776), EC 2.3.1.5
   Acetyl-CoA + Isoniazid => CoA + N-Acetylisoniazid  (cytosol)

11. acetyl-CoA:acetylhydrazine N-acetyltransferase (rxn11778), EC 2.3.1.5
   Acetyl-CoA + Acetylhydrazine => CoA + Diacetylhydrazine  (cytosol)